Phosphatidylglycerol biosynthesis in Geoalkalibacter ferrihydriticus DSM 17813

Class: Phospholipid metabolism. Proteins placed by automatic annotation (unreviewed entries).

Other members. Genes: GFER_11665 (A0A0C2HTU1)
